Pathway: Cobalamin transport and metabolism - Paenibacillus albus
KEGG pathway palb04980
Organism: Paenibacillus albus (Prokaryotes > Bacteria > Bacilli > Paenibacillus)
Derived from the reference map by orthology, which does not show that the pathway is active here.
Class: Organismal Systems > Digestive system

[Interactions and regulation (reference wiring, genes placed by orthology)]
EJC50_26435 [MMAB] activates Cob(II)alamin by binding.

[Genes]
EJC50_26435: cob(I)yrinic acid a,c-diamide adenosyltransferase [K00798; EC 2.5.1.17]
metH (EJC50_21530): methionine synthase [K00548; EC 2.1.1.13]
